Tetrahydrofolate biosynthesis in Kineothrix alysoides

Class: Cofactor biosynthesis. Proteins placed by automatic annotation (unreviewed entries).

Sub-pathway: 2-amino-4-hydroxy-6-hydroxymethyl-7,8-dihydropteridine diphosphate from 7,8-dihydroneopterin triphosphate
Step 4 of 4: 2-amino-4-hydroxy-6-hydroxymethyldihydropteridine diphosphokinase (EC 2.7.6.3); dihydroneopterin aldolase (EC 4.1.2.25). Genes: EDD76_113120 (A0A4V2QBD5)
  6-hydroxymethyl-7,8-dihydropterin + ATP = (7,8-dihydropterin-6-yl)methyl diphosphate + AMP + H(+) [RHEA:11412]
  7,8-dihydroneopterin = 6-hydroxymethyl-7,8-dihydropterin + glycolaldehyde [RHEA:10540]

Sub-pathway: 7,8-dihydrofolate from 2-amino-4-hydroxy-6-hydroxymethyl-7,8-dihydropteridine diphosphate and 4-aminobenzoate
Step 1 of 2: dihydropteroate synthase (EC 2.5.1.15). Genes: EDD76_113119 (A0A4R1QSH6)
  (7,8-dihydropterin-6-yl)methyl diphosphate + 4-aminobenzoate = 7,8-dihydropteroate + diphosphate [RHEA:19949]

Sub-pathway: 5,6,7,8-tetrahydrofolate from 7,8-dihydrofolate
Step 1 of 1: dihydrofolate reductase (EC 1.5.1.3). Genes: EDD76_102327 (A0A4R1R599)
  (6S)-5,6,7,8-tetrahydrofolate + NADP(+) = 7,8-dihydrofolate + NADPH + H(+) [RHEA:15009]
